Acetoin degradation in Streptomyces fodineus

Class: Ketone degradation. Proteins placed by automatic annotation (unreviewed entries).

Other members. Genes: BFF78_18800 (A0A1D7YNM8)
